Pathway: Flagellar assembly - Paracoccus homiensis
KEGG pathway phoi02040
Organism: Paracoccus homiensis (Prokaryotes > Bacteria > Alphaproteobacteria > Paracoccus)
Projected from a reference pathway through KEGG orthologs, so not all of it need apply to this organism.
Only part of this genome's gene assignments is listed here.
Class: Cellular Processes > Cell motility

[Genes]
- flgC (ACLISE_00785): flagellar basal-body rod protein FlgC [K02388]
- flgG (ACLISE_00765): flagellar basal-body rod protein FlgG [K02392]
- flgH (ACLISE_00755): flagellar L-ring protein FlgH [K02393]
- flgK (ACLISE_03235): flagellar hook-associated protein 1 [K02396]
- flhB (ACLISE_11510): flagellar biosynthesis protein FlhB [K02401]
- fliF (ACLISE_11550): flagellar M-ring protein FliF [K02409]
- fliP (ACLISE_11565): flagellar biosynthesis protein FliP [K02419]
- motA (ACLISE_11530): chemotaxis protein MotA [K02556]
- rpoD (ACLISE_06605): RNA polymerase primary sigma factor [K03086]
